Fructose and mannose metabolism - Candidatus Melainabacteria bacterium MEL.A1
KEGG pathway mbf00051
Organism: Candidatus Melainabacteria bacterium MEL.A1 (Prokaryotes > Bacteria > Melainabacteria > unclassified Melainabacteria)
Projected from a reference pathway through KEGG orthologs, so not all of it need apply to this organism.
Class: Metabolism > Carbohydrate metabolism

GDP-Man biosynthesis, Man => GDP-Man (module M01015, partly present)
1) D-Mannose => D-Mannose 6-phosphate. Reaction R01326. No gene is listed for this step.
2) D-Mannose 6-phosphate <=> D-Mannose 1-phosphate (R01818, EC 5.4.2.8). Catalysed by phosphomannomutase / phosphoglucomutase: BHV42_01210.
3) D-Mannose 1-phosphate => GDP-mannose. GTP + D-Mannose 1-phosphate <=> Diphosphate + GDP-mannose (R00885, EC 2.7.7.13). Catalysed by mannose-1-phosphate guanylyltransferase: BHV42_07190.

Further reactions
  D-Fructose 6-phosphate <=> D-Fructose 1,6-bisphosphate. Diphosphate + D-Fructose 6-phosphate <=> Orthophosphate + D-Fructose 1,6-bisphosphate (R00764, EC 2.7.1.90). Catalysed by diphosphate-dependent phosphofructokinase: BHV42_06450.
  D-Fructose 1,6-bisphosphate <=> D-Glyceraldehyde 3-phosphate. D-Fructose 1,6-bisphosphate <=> Glycerone phosphate + D-Glyceraldehyde 3-phosphate (R01068, EC 4.1.2.13). Catalysed by fructose-bisphosphate aldolase, class II: BHV42_04120.
  D-Glyceraldehyde 3-phosphate <=> Glycerone phosphate (R01015, EC 5.3.1.1). Catalysed by triosephosphate isomerase (TIM): BHV42_05225.
  D-Fructose 1-phosphate <=> Glycerone phosphate + D-Glyceraldehyde (R02568, EC 4.1.2.13). Catalysed by fructose-bisphosphate aldolase, class II: BHV42_04120.
  D-Sorbitol <=> D-Fructose. D-Sorbitol + NAD+ <=> D-Fructose + NADH + H+ (R00875, EC 1.1.1.14). Catalysed by L-iditol 2-dehydrogenase: BHV42_02455, BHV42_02460.
  L-Fuculose 1-phosphate => (S)-Lactaldehyde + Glycerone phosphate. L-Fuculose 1-phosphate <=> Glycerone phosphate + (S)-Lactaldehyde (R02262, EC 4.1.2.17). Catalysed by L-fuculose-phosphate aldolase: BHV42_08895.
  D-Allose 6-phosphate <=> D-Allulose 6-phosphate (R09030, EC 5.3.1.6). Catalysed by ribose 5-phosphate isomerase B: BHV42_01670.
